A KEGG organism pathway
Organism: Bacillus rossius redtenbacheri (Eukaryotes > Animals > Insects > other Insecta)
Derived from the reference map by orthology, which does not show that the pathway is active here.

Interactions and regulation (reference wiring, genes placed by orthology)
- Key: -> activation, -| inhibition, => induced expression, =| repressed expression, --- binding, -+- dissociation, ..> indirect effect, -/- lost interaction, ... state change.
- mio group (mio, Nup44A, Wdr24, Wdr59, Sec13, 134538405 [SEH1]) -| Iml1 group (Iml1, Nprl3, 134529679 [NPRL2], 134532489 [NPRL2])
- Iml1 group -| RagA-B
- RagA-B --- RagC-D
- AMP -> AMPKalpha
- AMPKalpha -> the complex of Tsc1/gig + TBC1d7 (phosphorylation)
- AMPKalpha -| Tor (phosphorylation)
- the complex of Tsc1/gig + TBC1d7 -| Rheb
- Rheb -> Tor
- Tor --- Lst8; raptor; Tti1
- Tor -> CLIP-190; Lpin; S6k group (S6k, 134534525 [RPS6KB], 134534526 [RPS6KB], 134540320 [RPS6KB], 134540343 [RPS6KB], 134541234 [RPS6KB]) (phosphorylation)
- Tor -| Atg1 (phosphorylation)
- S6k group -> eIF4B; RpS6 (phosphorylation)
- the complex of Lkb1 + Stlk + Mo25 -> AMPKalpha (phosphorylation)
- 134536236 [SLC38A9] -> Lamtor1 group (Lamtor1, Lamtor2, Lamtor3, Lamtor4, 134535021 [LAMTOR5])
- Lamtor1 group -> the complex of RagA-B + RagC-D
- the complex of RagA-B + RagC-D -> Tor
- Vha55 group (Vha55, Vha44, Vha26, Vha14-1, Vha13, VhaSFD, 134535129 [ATPeV1A], 134528310 [ATPeV1D]) -> Lamtor1 group
- BHD -> the complex of RagA-B + RagC-D
- Skp2 -| RagA-B (ubiquitination)
- wg group (wg, Wnt2, Wnt10, 134540256 [WNT4], 134531319 [WNT5], 134538733 [WNT6], 134532329 [WNT11], 134528991 [WNT16]) -> the complex of fz group (fz, fz2, 134542853 [FZD4], 134543197 [FZD9_10]) + arr
- the complex of fz group + arr -> dsh
- dsh -| 134528215 [GSK3B]
- 134528215 [GSK3B] -> the complex of Tsc1/gig + TBC1d7 (phosphorylation)
- fz group --- arr
- Pten -| Phosphatidylinositol-3,4,5-trisphosphate (phosphorylation)
- Phosphatidylinositol-3,4,5-trisphosphate -> Pdk1
- Pdk1 -> Akt (phosphorylation)
- Akt -> 134535947 [IKBKA]
- Akt -| PRAS40; the complex of Tsc1/gig + TBC1d7 (phosphorylation)
- PRAS40 -| raptor; Tor
- 134535947 [IKBKA] -> Tor (phosphorylation)
- Tor --- rictor
- Tor -> Rho1/134529482 [RHOA]; 134542481 [PRKCA]; 134539714 [SGK1] (phosphorylation)
- rictor --- Sin1; 134536421 [PRR5]
- 134536657 [IGF1]/134533982 [INS]/134542369 [INS] -> 134528222 [INSR]/134528225 [INSR]/134542368 [INSR]
- 134528222 [INSR]/134528225 [INSR]/134542368 [INSR] -> drk
- drk -> Sos
- Sos -> 134527308 [KRAS]/134532517 [KRAS]
- 134527308 [KRAS]/134532517 [KRAS] -> 134542488 [BRAF]
- 134542488 [BRAF] -> Dsor1 (phosphorylation)
- Dsor1 -> rl (phosphorylation)
- rl -> S6kII (phosphorylation)
- rl -| the complex of Tsc1/gig + TBC1d7 (phosphorylation)
- S6kII -| the complex of Tsc1/gig + TBC1d7 (phosphorylation)
- Pi3K92E/134529227 [PIK3R1_2_3]/134534170 [PIK3R1_2_3] -> Phosphatidylinositol-3,4,5-trisphosphate
- Pi3K92E/134529227 [PIK3R1_2_3]/134534170 [PIK3R1_2_3] -> Tor (phosphorylation)

Genes
- 134540256: wingless-type MMTV integration site family, member 4 [K00408]
- 134531319: wingless-type MMTV integration site family, member 5 [K00444]
- 134538733: wingless-type MMTV integration site family, member 6 [K00445]
- Wnt2 (134540358): wingless-type MMTV integration site family, member 7 [K00572]
- Pi3K92E (134538834): phosphatidylinositol 4,5-bisphosphate 3-kinase catalytic subunit delta isoform isoform X1 [K00922; EC 2.7.1.153]
- Pten (134543340): phosphatidylinositol 3,4,5-trisphosphate 3-phosphatase and dual-specificity protein phosphatase PTEN isoform X1 [K01110; EC 3.1.3.16, 3.1.3.48, 3.1.3.67]
- Wnt10 (134539017): wingless-type MMTV integration site family, member 10 [K01357]
- 134532329: wingless-type MMTV integration site family, member 11 [K01384]
- 134528991: wingless-type MMTV integration site family, member 16 [K01558]
- VhaSFD (134533729): V-type proton ATPase subunit H isoform X1 [K02144]
- 134535129: V-type proton ATPase catalytic subunit A isoform X1 [K02145; EC 7.1.2.2]
- Vha55 (134539204): V-type H+-transporting ATPase subunit B [K02147]
- Vha44 (134532611): V-type H+-transporting ATPase subunit C [K02148]
- 134528310: V-type H+-transporting ATPase subunit D [K02149]
- Vha26 (134527644): V-type H+-transporting ATPase subunit E [K02150]
- Vha14-1 (134527698): V-type H+-transporting ATPase subunit F [K02151]
- Vha13 (134539350): V-type H+-transporting ATPase subunit G [K02152]
- dsh (134529592): segment polarity protein dishevelled [K02353]
- 134542853: frizzled 4 [K02354]
- fz2 (134527272): frizzled 5/8 [K02375]
- fz (134542152): frizzled 1/7 [K02432]
- 134529227: phosphatidylinositol 3-kinase regulatory subunit alpha-like isoform X1 [K02649]
- 134534170: phosphatidylinositol 3-kinase regulatory subunit gamma-like [K02649]
- 134542481: protein kinase C, brain isozyme-like isoform X1 [K02677; EC 2.7.11.13]
- 134543197: frizzled 9/10 [K02842]
- RpS6 (134527527): small subunit ribosomal protein S6e [K02991]
- arr (134535726): low-density lipoprotein receptor-related protein 6 isoform X1 [K03068]
- 134528215: glycogen synthase kinase-3 beta-like isoform X1 [K03083; EC 2.7.11.26]
- Sos (134529327): son of sevenless [K03099]
- wg (134538734): wingless-type MMTV integration site family, member 1 [K03209]
- eIF4B (134535209): translation initiation factor 4B [K03258]
- Skp2 (134527841): F-box and leucine-rich repeat protein 1 (S-phase kinase-associated protein 2) [K03875]
- drk (134536253): growth factor receptor-bound protein 2 [K04364]
- 134542488: raf homolog serine/threonine-protein kinase Raf [K04365; EC 2.7.11.1]
- Dsor1 (134535384): dual specificity mitogen-activated protein kinase kinase dSOR1 [K04368; EC 2.7.12.2]
- Lamtor3 (134543183): ragulator complex protein LAMTOR3 [K04370]
- rl (134539846): mitogen-activated protein kinase 1 [K04371; EC 2.7.11.24]
- S6kII (134537948): ribosomal protein S6 kinase 2 beta isoform X1 [K04373; EC 2.7.11.1]
- Akt (134535066): RAC serine/threonine-protein kinase [K04456; EC 2.7.11.1]
- 134535947: inhibitor of nuclear factor kappa-B kinase subunit alpha-like [K04467; EC 2.7.11.10]
- 134529482: ras-like GTP-binding protein Rho1 [K04513]
- Rho1 (134539560): ras-like GTP-binding protein Rho1 [K04513]
- 134533982: LIRP-like isoform X1 [K04526]
- 134542369: LIRP-like [K04526]
- 134528222: insulin receptor-like [K04527; EC 2.7.10.1]
- 134528225: insulin receptor-like [K04527; EC 2.7.10.1]
- 134542368: insulin-like receptor isoform X1 [K04527; EC 2.7.10.1]
- 134534525: uncharacterized protein LOC134534525 [K04688; EC 2.7.11.1]
- 134534526: ribosomal protein S6 kinase beta-2-like [K04688; EC 2.7.11.1]
- 134540320: ribosomal protein S6 kinase beta-2-like [K04688; EC 2.7.11.1]
- 134540343: ribosomal protein S6 kinase beta-2-like [K04688; EC 2.7.11.1]
- 134541234: uncharacterized protein LOC134541234 [K04688; EC 2.7.11.1]
- S6k (134542259): ribosomal protein S6 kinase beta-1 [K04688; EC 2.7.11.1]
- 134536657: insulin-like growth factor 1 [K05459]
- Pdk1 (134542679): 3-phosphoinositide-dependent protein kinase 1 isoform X1 [K06276; EC 2.7.11.1]
- CD98hc (134535746): solute carrier family 3, member 2 [K06519]
- AMPKalpha (134529278): 5'-AMP-activated protein kinase catalytic subunit alpha-2 isoform X1 [K07198; EC 2.7.11.31]
- Tor (134532815): serine\/threonine-protein kinase mTOR [K07203; EC 2.7.11.1]
- raptor (134541248): LOW QUALITY PROTEIN: regulatory-associated protein of mTOR [K07204]
- Tsc1 (134535548): tuberous sclerosis 1 [K07206]
- gig (134537694): tuberous sclerosis 2 [K07207]
- Rheb (134535778): Ras homolog enriched in brain [K07208]
- Lkb1 (134535033): serine/threonine-protein kinase STK11 [K07298; EC 2.7.11.1]
- 134527308: ras-like protein 1 [K07827]
- 134532517: GTPase HRas [K07827]
- Lst8 (134540388): target of rapamycin complex subunit lst8 isoform X1 [K08266]
- rictor (134533860): rapamycin-insensitive companion of mTOR [K08267]
- Atg1 (134530849): serine\/threonine-protein kinase ULK2 isoform X1 [K08269; EC 2.7.11.1]
- Stlk (134528170): STE20-related kinase adapter protein alpha [K08271]
- Mo25 (134539074): calcium binding protein 39 [K08272]
- BHD (134542893): folliculin [K09594]
- CLIP-190 (134532929): CAP-Gly domain-containing linker protein 2 isoform X1 [K10421]
- 134539714: serine/threonine-protein kinase Sgk1-like isoform X1 [K13302; EC 2.7.11.1]
- Sec13 (134527547): protein SEC13 homolog [K14004]
- 134538405: nucleoporin SEH1-A-like [K14299]
- Nup44A (134541689): nucleoporin SEH1 isoform X1 [K14299]
- 134536236: solute carrier family 38 (sodium-coupled neutral amino acid transporter), member 9 [K14995]
- Lpin (134529087): phosphatidate phosphatase LPIN1 isoform X1 [K15728; EC 3.1.3.4]
- PRAS40 (134536852): proline-rich AKT1 substrate 1 isoform X1 [K16184]
- RagA-B (134537438): Ras-related GTP-binding protein A/B [K16185]
- RagC-D (134539379): Ras-related GTP-binding protein C/D [K16186]
- 134535021: ragulator complex protein LAMTOR5 [K16344]
- TBC1d7 (134529792): TBC1 domain family member 7 isoform X1 [K20396]
- Lamtor1 (134534181): ragulator complex protein LAMTOR1 [K20397]
- Lamtor2 (134538065): ragulator complex protein LAMTOR2 [K20398]
- Lamtor4 (134532173): ragulator complex protein LAMTOR4 [K20399]
- Tti1 (134534724): TELO2-interacting protein 1 [K20403]
- Iml1 (134540856): GATOR complex protein Iml1 isoform X1 [K20404]
- 134529679: GATOR1 complex protein NPRL2-like isoform X1 [K20405]
- 134532489: GATOR1 complex protein NPRL2-like isoform X1 [K20405]
- Nprl3 (134534740): GATOR complex protein NPRL3 isoform X1 [K20406]
- mio (134537004): GATOR2 complex protein MIOS isoform X1 [K20407]
- Wdr24 (134536954): GATOR2 complex protein WDR24 [K20408]
- Wdr59 (134539070): GATOR2 complex protein WDR59 isoform X1 [K20409]
- Sin1 (134532926): stress-activated map kinase-interacting protein 1 isoform X1 [K20410]
- 134536421: proline-rich protein 5-like [K20411]

Name of this pathway: mTOR signaling pathway - Bacillus rossius redtenbacheri
KEGG pathway bror04150
Class: Environmental Information Processing > Signal transduction

The mammalian (mechanistic) target of rapamycin (mTOR) is a highly conserved serine/threonine protein kinase, which exists in two complexes termed mTOR complex 1 (mTORC1) and 2 (mTORC2). mTORC1 contains mTOR, Raptor, PRAS40, Deptor, mLST8, Tel2 and Tti1. mTORC1 is activated by the presence of growth factors, amino acids, energy status, stress and oxygen levels to regulate several biological processes, including lipid metabolism, autophagy, protein synthesis and ribosome biogenesis. On the other hand, mTORC2, which consists of mTOR, mSin1, Rictor, Protor, Deptor, mLST8, Tel2 and Tti1, responds to growth factors and controls cytoskeletal organization, metabolism and survival.
